EMBL GEMs Rhodovulum sulfidophilum DSM 1374: Glycine, serine and threonine metabolism
Organism: Rhodovulum sulfidophilum DSM 1374
3 reactions and 2 genes.
The model file names no subsystems; reactions are grouped by the subsystem or pathway that their identifiers have in BiGG, VMH, KEGG or MetaCyc, so a group may be only a fragment of its pathway.

- Glycine + H+ + Lipoylprotein → CO2 + S Aminomethyldihydrolipoylprotein in the cytosol. Glycine-cleavage complex (EC 1.4.4.2), encoded by gcvP.
- NAD+ + Dihydrolipoyl carrier protein LarG → H+ + NADH + Lipoyl carrier protein LarG in the cytosol. Dihydrolipoamide dehydrogenase, no gene assigned.
- L-Serine → H+ + Pyruvate + Ammonia in the cytosol. SER AL (EC 4.3.1.19), encoded by A6W98_RS13700.